Pathway: Vitamin B6 metabolism - Sphingorhabdus lacus
KEGG pathway slaa00750
Organism: Sphingorhabdus lacus (Prokaryotes > Bacteria > Alphaproteobacteria > Sphingorhabdus)
Projected from a reference pathway through KEGG orthologs, so not all of it need apply to this organism.
Only part of this genome's gene assignments is listed here.
Class: Metabolism > Metabolism of cofactors and vitamins

Pyridoxal phosphate biosynthesis, erythrose-4P => pyridoxal-P (module M00124, partly present):
1) D-Erythrose 4-phosphate <=> 4-Phospho-D-erythronate. Reaction R01825.
2) 4-Phospho-D-erythronate <=> 2-Oxo-3-hydroxy-4-phosphobutanoate. Reaction R04210.
3) 2-Oxo-3-hydroxy-4-phosphobutanoate <=> O-Phospho-4-hydroxy-L-threonine. O-Phospho-4-hydroxy-L-threonine + 2-Oxoglutarate <=> 2-Oxo-3-hydroxy-4-phosphobutanoate + L-Glutamate (R05085, EC 2.6.1.52). Catalysed by phosphoserine aminotransferase: EUU25_01695.
4) O-Phospho-4-hydroxy-L-threonine => 2-Amino-3-oxo-4-phosphonooxybutyrate. O-Phospho-4-hydroxy-L-threonine + NAD+ <=> 2-Amino-3-oxo-4-phosphonooxybutyrate + NADH + H+ (R05681, EC 1.1.1.262). Catalysed by 4-hydroxythreonine-4-phosphate dehydrogenase: pdxA (EUU25_05835).
5) 2-Amino-3-oxo-4-phosphonooxybutyrate => 3-Amino-2-oxopropyl phosphate. 2-Amino-3-oxo-4-phosphonooxybutyrate <=> 3-Amino-2-oxopropyl phosphate + CO2 (R07406, EC 1.1.1.262). Catalysed by 4-hydroxythreonine-4-phosphate dehydrogenase: pdxA.
6) 3-Amino-2-oxopropyl phosphate => Pyridoxine phosphate. 3-Amino-2-oxopropyl phosphate + 1-Deoxy-D-xylulose 5-phosphate <=> Pyridoxine phosphate + Orthophosphate + 2 H2O (R05838, EC 2.6.99.2). Catalysed by pyridoxine 5-phosphate synthase: EUU25_13170.
7) Pyridoxine phosphate => Pyridoxal phosphate. Pyridoxine phosphate + Oxygen <=> Hydrogen peroxide + Pyridoxal phosphate (R00278, EC 1.4.3.5). Catalysed by pyridoxamine 5'-phosphate oxidase: pdxH (EUU25_01465), EUU25_03725.

Further reactions:
- O-Phospho-4-hydroxy-L-threonine => 4-Hydroxy-L-threonine. O-Phospho-4-hydroxy-L-threonine + H2O <=> 4-Hydroxy-L-threonine + Orthophosphate (R05086, EC 4.2.3.1). Catalysed by threonine synthase: EUU25_13115.
- Pyridoxine <=> Pyridoxal. Pyridoxine + Oxygen <=> Pyridoxal + Hydrogen peroxide (R01711, EC 1.4.3.5). Catalysed by pyridoxamine 5'-phosphate oxidase: pdxH, EUU25_03725.
- Pyridoxamine phosphate => Pyridoxal phosphate. Pyridoxamine phosphate + H2O + Oxygen <=> Pyridoxal phosphate + Ammonia + Hydrogen peroxide (R00277, EC 1.4.3.5). Catalysed by pyridoxamine 5'-phosphate oxidase: pdxH, EUU25_03725.
- Pyridoxamine <=> Pyridoxal. Pyridoxamine + H2O + Oxygen <=> Pyridoxal + Ammonia + Hydrogen peroxide (R01710, EC 1.4.3.5). Catalysed by pyridoxamine 5'-phosphate oxidase: pdxH, EUU25_03725.
